Organism: Pluralibacter gergoviae. Proteins placed by automatic annotation (unreviewed entries).

Member: (4S)-4-hydroxy-2-oxoglutarate aldolase (EC 4.1.3.42); 2-dehydro-3-deoxy-phosphogluconate aldolase (EC 4.1.2.14). Genes: ABW06_01215 (A0A0F0VQH5)
  (4S)-4-hydroxy-2-oxoglutarate = glyoxylate + pyruvate [RHEA:35639]
  2-dehydro-3-deoxy-6-phospho-D-gluconate = D-glyceraldehyde 3-phosphate + pyruvate [RHEA:17089]

Pathway: glyoxylate and dicarboxylate metabolism (carbohydrate metabolism) in Pluralibacter gergoviae.
